A KEGG organism pathway
Organism: Novosphingobium aromaticivorans (Prokaryotes > Bacteria > Alphaproteobacteria > Novosphingobium)
The steps and any description are KEGG's general ones. This genome's genes are matched to them by orthology.

## Reaction sequence 1 (genes listed for only part of it)
(1) L-Glutamate => 4-Aminobutanoate. Reaction R00261. No gene is listed for this step.
(2) 4-Aminobutanoate <=> Succinate semialdehyde. 4-Aminobutanoate + 2-Oxoglutarate <=> Succinate semialdehyde + L-Glutamate (R01648, EC 2.6.1.19). Catalysed by 4-aminobutyrate aminotransferase / (S)-3-amino-2-methylpropionate transaminase / 5-aminovalerate transaminase: Saro_2602.
(3) Succinate semialdehyde => Succinate. Succinate semialdehyde + NAD+ + H2O <=> Succinate + NADH + H+ (R00713, EC 1.2.1.16). Catalysed by succinate-semialdehyde dehydrogenase / glutarate-semialdehyde dehydrogenase: Saro_2603, Saro_2936, Saro_0797, Saro_3872. Alternatively: Succinate semialdehyde + NADP+ + H2O <=> Succinate + NADPH + H+ (R00714, EC 1.2.1.16, 1.2.1.79). Catalysed by succinate-semialdehyde dehydrogenase / glutarate-semialdehyde dehydrogenase: Saro_2603, Saro_2936, Saro_0797, Saro_3872.

## Reaction sequence 2 (genes listed for only part of it)
(1) Acetyl-CoA <=> Acetoacetyl-CoA. 2 Acetyl-CoA <=> CoA + Acetoacetyl-CoA (R00238, EC 2.3.1.9). Catalysed by acetyl-CoA C-acetyltransferase: Saro_2306, Saro_2349, Saro_2502, Saro_0809, Saro_1069, Saro_1222, Saro_3766, Saro_3758, Saro_0867.
(2) Acetoacetyl-CoA + Acetyl-CoA => (S)-3-Hydroxy-3-methylglutaryl-CoA. Reaction R01978. No gene is listed for this step.
(3) (S)-3-Hydroxy-3-methylglutaryl-CoA => Acetoacetate + Acetyl-CoA. (S)-3-Hydroxy-3-methylglutaryl-CoA <=> Acetyl-CoA + Acetoacetate (R01360, EC 4.1.3.4). Catalysed by hydroxymethylglutaryl-CoA lyase: Saro_0177.
(4) Acetoacetate <=> (R)-3-Hydroxybutanoate. (R)-3-Hydroxybutanoate + NAD+ <=> Acetoacetate + NADH + H+ (R01361, EC 1.1.1.30). Catalysed by 3-hydroxybutyrate dehydrogenase: Saro_1750.
(5) From the product of step 3: Acetoacetate => Acetone. Reaction R01366. No gene is listed for this step.

## Further reactions
  Acetoacetate <=> Acetoacetyl-CoA. Succinyl-CoA + Acetoacetate <=> Succinate + Acetoacetyl-CoA (R00410, EC 2.8.3.5). Catalysed by 3-oxoacid CoA-transferase subunit A: Saro_0568, Saro_3823; 3-oxoacid CoA-transferase subunit B: Saro_0566, Saro_3824.
  Succinate <=> Fumarate. Quinone + Succinate <=> Hydroquinone + Fumarate (R02164, EC 1.3.5.1). Catalysed by succinate dehydrogenase flavoprotein subunit: Saro_1746; succinate dehydrogenase iron-sulfur subunit: Saro_2322; succinate dehydrogenase cytochrome b subunit: Saro_1744; succinate dehydrogenase membrane anchor subunit: Saro_1745.
  (R)-Malate <=> Pyruvate. (R)-Malate + NAD+ <=> Pyruvate + CO2 + NADH + H+ (R00215, EC 1.1.1.83). Catalysed by tartrate dehydrogenase/decarboxylase / D-malate dehydrogenase: Saro_2935, Saro_3895.
  Pyruvate => (S)-2-Acetolactate. (S)-2-Acetolactate + CO2 <=> 2 Pyruvate (R00226, EC 2.2.1.6). Catalysed by acetolactate synthase I/II/III large subunit: Saro_2261, Saro_2379; acetolactate synthase I/III small subunit: Saro_2262.
  (R)-Acetoin <=> (R,R)-Butane-2,3-diol. (R,R)-Butane-2,3-diol + NAD+ <=> (R)-Acetoin + NADH + H+ (R02946, EC 1.1.1.4). Catalysed by (R,R)-butanediol dehydrogenase / meso-butanediol dehydrogenase / diacetyl reductase: Saro_3723, Saro_1874.
  Diacetyl => (R)-Acetoin. (R)-Acetoin + NAD+ <=> Diacetyl + NADH + H+ (R02855, EC 1.1.1.303). Catalysed by (R,R)-butanediol dehydrogenase / meso-butanediol dehydrogenase / diacetyl reductase: Saro_3723, Saro_1874.
  Diacetyl => (S)-Acetoin. Diacetyl + NADH + H+ <=> (S)-Acetoin + NAD+ (R09078, EC 1.1.1.304). Catalysed by meso-butanediol dehydrogenase / (S,S)-butanediol dehydrogenase / diacetyl reductase: Saro_3607, Saro_3738, Saro_3772.
  (S)-Acetoin <=> (S,S)-Butane-2,3-diol. (S,S)-Butane-2,3-diol + NAD+ <=> (S)-Acetoin + NADH + H+ (R03707, EC 1.1.1.76). Catalysed by meso-butanediol dehydrogenase / (S,S)-butanediol dehydrogenase / diacetyl reductase: Saro_3607, Saro_3738, Saro_3772.
  Pyruvate => Acetyl-CoA. 2 Reduced ferredoxin + Acetyl-CoA + CO2 + 2 H+ <=> 2 Oxidized ferredoxin + Pyruvate + CoA (R01196, EC 1.2.7.11). Catalysed by 2-oxoglutarate/2-oxoacid ferredoxin oxidoreductase subunit alpha: Saro_1757; 2-oxoglutarate/2-oxoacid ferredoxin oxidoreductase subunit beta: Saro_1758.
  Butanal => Butanoyl-CoA. Butanal + CoA + NAD+ <=> Butanoyl-CoA + NADH + H+ (R01172, EC 1.2.1.10). Catalysed by acetaldehyde dehydrogenase: Saro_3688, Saro_3853.
  Crotonoyl-CoA <=> (S)-3-Hydroxybutanoyl-CoA. (S)-3-Hydroxybutanoyl-CoA <=> Crotonoyl-CoA + H2O (R03026, EC 4.2.1.17). Catalysed by enoyl-CoA hydratase: Saro_0860.
  (S)-3-Hydroxybutanoyl-CoA <=> Acetoacetyl-CoA. (S)-3-Hydroxybutanoyl-CoA + NADP+ <=> Acetoacetyl-CoA + NADPH + H+ (R01976, EC 1.1.1.157). Catalysed by 3-hydroxybutyryl-CoA dehydrogenase: Saro_0554.
  (R)-3-Hydroxybutanoyl-CoA <=> Acetoacetyl-CoA. (R)-3-Hydroxybutanoyl-CoA + NADP+ <=> Acetoacetyl-CoA + NADPH + H+ (R01977, EC 1.1.1.36). Catalysed by acetoacetyl-CoA reductase: Saro_3212.
  (R)-3-Hydroxybutanoyl-CoA <=> Poly-beta-hydroxybutyrate. n (R)-3-Hydroxybutanoyl-CoA <=> Poly-beta-hydroxybutyrate + n CoA (R04254, EC 2.3.1.304). Catalysed by poly[(R)-3-hydroxyalkanoate] polymerase subunit PhaC: Saro_0500, Saro_3551.
  Poly-beta-hydroxybutyrate <=> (R)-3-((R)-3-Hydroxybutanoyloxy)butanoate. Poly-beta-hydroxybutyrate + H2O <=> Poly[(R)-3-hydroxybutanoate]x + (R)-3-((R)-3-Hydroxybutanoyloxy)butanoate (R05118, EC 3.1.1.75). Catalysed by poly(3-hydroxybutyrate) depolymerase: Saro_3182.
  2-Hydroxyglutarate <=> 2-Hydroxyglutaryl-CoA. Acetyl-CoA + 2-Hydroxyglutarate <=> Acetate + 2-Hydroxyglutaryl-CoA (R04000, EC 2.8.3.12). Catalysed by glutaconate CoA-transferase, subunit B: Saro_3752.
  meso-2,3-Butanediol <=> (S)-Acetoin. meso-2,3-Butanediol + NAD+ <=> (S)-Acetoin + NADH + H+ (R10504, EC 1.1.1.-). Catalysed by (R,R)-butanediol dehydrogenase / meso-butanediol dehydrogenase / diacetyl reductase: Saro_3723, Saro_1874.
  meso-2,3-Butanediol <=> (R)-Acetoin. meso-2,3-Butanediol + NAD+ <=> (R)-Acetoin + NADH + H+ (R10505, EC 1.1.1.-). Catalysed by meso-butanediol dehydrogenase / (S,S)-butanediol dehydrogenase / diacetyl reductase: Saro_3607, Saro_3738, Saro_3772.

The pathway described above: Butanoate metabolism - Novosphingobium aromaticivorans
KEGG pathway nar00650
Class: Metabolism > Carbohydrate metabolism
